Methylglyoxal degradation in Shewanella psychrophila

Class: Secondary metabolite metabolism. Proteins placed by automatic annotation (unreviewed entries).

Sub-pathway: (R)-lactate from methylglyoxal
Step 1 of 2: lactoylglutathione lyase (EC 4.4.1.5). Genes: Sps_01156 (A0A1S6HLE9)
  (R)-S-lactoylglutathione = methylglyoxal + glutathione [RHEA:19069]
Step 2 of 2: hydroxyacylglutathione hydrolase (EC 3.1.2.6). Genes: gloB (Sps_01207, A0A1S6HLH1)
  an S-(2-hydroxyacyl)glutathione + H2O = a 2-hydroxy carboxylate + glutathione + H(+) [RHEA:21864]
